D-Amino acid metabolism - Aerosticca soli
KEGG pathway rbd00470
Organism: Aerosticca soli (Prokaryotes > Bacteria > other Gammaproteobacteria > Aerosticca)
Projected from a reference pathway through KEGG orthologs, so not all of it need apply to this organism.
Only part of this genome's gene assignments is listed here.
Class: Metabolism > Metabolism of other amino acids

Reactions
* L-Alanine <=> D-Alanine (R00401, EC 5.1.1.1). Catalysed by alanine racemase: ALSL_1643.
* D-Alanine => D-Alanyl-D-alanine. ATP + 2 D-Alanine <=> ADP + Orthophosphate + D-Alanyl-D-alanine (R01150, EC 6.3.2.4). Catalysed by D-alanine-D-alanine ligase: ALSL_2332.
* D-Phenylalanine => Phenylpyruvate. D-Phenylalanine + H2O + Quinone <=> Phenylpyruvate + Ammonia + Hydroquinone (R01374, EC 1.4.5.1). Catalysed by D-amino-acid dehydrogenase: ALSL_1388.
* LL-2,6-Diaminoheptanedioate <=> meso-2,6-Diaminoheptanedioate (R02735, EC 5.1.1.7). Catalysed by diaminopimelate epimerase: ALSL_2681.
* meso-2,6-Diaminoheptanedioate => L-Lysine. meso-2,6-Diaminoheptanedioate <=> L-Lysine + CO2 (R00451, EC 4.1.1.20). Catalysed by bifunctional diaminopimelate decarboxylase / aspartate kinase: ALSL_0761.
